Monobactam biosynthesis - Pseudodesulfovibrio thermohalotolerans
KEGG pathway pthe00261
Organism: Pseudodesulfovibrio thermohalotolerans (Prokaryotes > Bacteria > Thermodesulfobacteriota > Pseudodesulfovibrio)
Projected from a reference pathway through KEGG orthologs, so not all of it need apply to this organism.
Only part of this genome's gene assignments is listed here.
Class: Metabolism > Biosynthesis of other secondary metabolites

Reactions:
- L-Aspartate => 4-Phospho-L-aspartate. ATP + L-Aspartate <=> ADP + 4-Phospho-L-aspartate (R00480, EC 2.7.2.4). Catalysed by aspartate kinase: LF599_08390.
- Sulfate => Adenylyl sulfate. ATP + Sulfate <=> Diphosphate + Adenylyl sulfate (R00529, EC 2.7.7.4). Catalysed by sulfate adenylyltransferase: sat (LF599_17885).
- Pyruvate + L-Aspartate 4-semialdehyde => (2S,4S)-4-Hydroxy-2,3,4,5-tetrahydrodipicolinate. L-Aspartate 4-semialdehyde + Pyruvate <=> (2S,4S)-4-Hydroxy-2,3,4,5-tetrahydrodipicolinate + H2O (R10147, EC 4.3.3.7). Catalysed by 4-hydroxy-tetrahydrodipicolinate synthase: dapA (LF599_09805).
- (2S,4S)-4-Hydroxy-2,3,4,5-tetrahydrodipicolinate => 2,3,4,5-Tetrahydrodipicolinate. 2,3,4,5-Tetrahydrodipicolinate + NAD+ + H2O <=> (2S,4S)-4-Hydroxy-2,3,4,5-tetrahydrodipicolinate + NADH + H+ (R04198, EC 1.17.1.8). Catalysed by 4-hydroxy-tetrahydrodipicolinate reductase: dapB (LF599_08035).
- (2S,4S)-4-Hydroxy-2,3,4,5-tetrahydrodipicolinate => 2,3,4,5-Tetrahydrodipicolinate. 2,3,4,5-Tetrahydrodipicolinate + NADP+ + H2O <=> (2S,4S)-4-Hydroxy-2,3,4,5-tetrahydrodipicolinate + NADPH + H+ (R04199, EC 1.17.1.8). Catalysed by 4-hydroxy-tetrahydrodipicolinate reductase: dapB.

Other genes on the map:
- LF599_10740: aspartate-semialdehyde dehydrogenase [K00133; EC 1.2.1.11]
